# Homologous recombination - Columba livia (rock pigeon)
KEGG pathway clv03440
Organism: Columba livia (rock pigeon) (Eukaryotes > Animals > Birds > other Neoaves)
Genes are placed on KEGG's reference pathway by orthology. The organism may not use every step.
Class: Genetic Information Processing > Replication and repair

Interactions and regulation (reference wiring, genes placed by orthology)
ATM phosphorylates BRCA1.
BRCA1 binds BRIP1, BARD1, RBBP8, PALB2 and ABRAXAS1.
BRCA1 is linked to BRCA2 (relation type not given).
RBBP8 binds MRE11.
BRIP1 binds TOPBP1.
PALB2 binds BRCA2.
RAD50 binds MRE11 and RBBP8.
RAD50 is linked to NBN (relation type not given).
BABAM1 binds BABAM2, BRCC3 and ABRAXAS1.
BABAM1 is linked to UIMC1 (relation type not given).
SYCP3 inhibits BRCA2.

Genes
SSBP1 (110355541): single-stranded DNA-binding protein, mitochondrial [K03111]
RAD50 (102088399): DNA repair protein RAD50 [K10866; EC 3.6.-.-]
MRE11 (102098056): double-strand break repair protein MRE11 isoform X1 [K10865]
NBN (102091238): nibrin [K10867]
ATM (102086207): serine-protein kinase ATM [K04728; EC 2.7.11.1]
BRCA1 (102087906): breast cancer type 1 susceptibility protein isoform X1 [K10605; EC 2.3.2.27]
BARD1 (102091012): BRCA1-associated RING domain protein 1 [K10683]
RBBP8 (102094148): DNA endonuclease RBBP8 [K20773; EC 3.1.-.-]
BRIP1 (102095052): Fanconi anemia group J protein isoform X1 [K15362; EC 5.6.2.3]
TOPBP1 (102093158): DNA topoisomerase 2-binding protein 1 [K10728]
ABRAXAS1 (102085707): BRCA1-A complex subunit Abraxas [K20774]
UIMC1 (102085439): BRCA1-A complex subunit RAP80 [K20775]
BABAM1 (102091749): BRISC and BRCA1-A complex member 1 [K20776]
BABAM2 (102098832): BRCA1-A complex subunit BRE [K12173]
BRCC3 (102092090): lys-63-specific deubiquitinase BRCC36 [K11864; EC 3.4.19.-]
PALB2 (102089557): partner and localizer of BRCA2 [K10897]
BRCA2 (102091608): breast cancer type 2 susceptibility protein isoform X2 [K08775]
SYCP3 (102090936): synaptonemal complex protein 3 [K19528]
RPA1 (102089810): replication protein [K07466]
RPA2 (102091451): replication protein [K10739]
RPA3 (102096222): replication protein [K10740]
RAD51 (102098311): DNA repair protein RAD51 homolog 1 [K04482]
RAD52 (102096596): DNA repair protein RAD52 homolog isoform X3 [K10873]
RAD51B (102089545): DNA repair protein RAD51 homolog 2 isoform X1 [K10869]
RAD51C (102096212): DNA repair protein RAD51 homolog 3 [K10870]
RAD51D (102098400): DNA repair protein RAD51 homolog 4 [K10871]
XRCC2 (102098569): DNA repair protein XRCC2 [K10879]
XRCC3 (102097650): DNA repair protein XRCC3 [K10880]
RAD54L (102087744): DNA repair and recombination protein RAD54-like [K10875; EC 5.6.2.-]
RAD54B (102096591): DNA repair and recombination protein RAD54B isoform X1 [K10877; EC 5.6.2.-]
POLD2 (106146056): DNA polymerase delta subunit 2 [K02328]
POLD3 (102088531): DNA polymerase delta subunit 3 isoform X1 [K03504]
BLM (102087658): Bloom syndrome protein [K10901; EC 5.6.2.4]
TOP3B (102084692): DNA topoisomerase 3-beta-1 [K03165; EC 5.6.2.1]
TOP3A (102095081): DNA topoisomerase 3-alpha [K03165; EC 5.6.2.1]
EME1 (102089859): crossover junction endonuclease EME1 [K10882; EC 3.1.22.-]
